Organism: Brevibacillus nitrificans. Proteins placed by automatic annotation (unreviewed entries).

Member: glycerol-3-phosphate dehydrogenase [NAD(P)(+)] (EC 1.1.1.94); glycerol-3-phosphate dehydrogenase (NAD(+)) (EC 1.1.1.8). Genes: gpsA (EDM59_07895, A0A3M8DLT5)
  sn-glycerol 3-phosphate + NAD(+) = dihydroxyacetone phosphate + NADH + H(+) [RHEA:11092]
  sn-glycerol 3-phosphate + NADP(+) = dihydroxyacetone phosphate + NADPH + H(+) [RHEA:11096]
Member: heptaprenylglyceryl phosphate synthase (EC 2.5.1.n9). Genes: pcrB (EDM59_19790, A0A3M8D5A3)
  sn-glycerol 1-phosphate + all-trans-heptaprenyl diphosphate = 3-heptaprenyl-sn-glycero-1-phosphate + diphosphate [RHEA:33495]

Pathway: glycerophospholipid metabolism (membrane lipid metabolism) in Brevibacillus nitrificans.
